Protein export - Candidatus Kinetoplastidibacterium crithidiae TCC036E
KEGG pathway kct03060
Organism: Candidatus Kinetoplastidibacterium crithidiae TCC036E (Prokaryotes > Bacteria > Betaproteobacteria > Kinetoplastidibacterium)
Projected from a reference pathway through KEGG orthologs, so not all of it need apply to this organism.
Class: Genetic Information Processing > Folding, sorting and degradation

[Genes]
- CDEE_0164: preprotein translocase subunit SecY [K03076]
- CDEE_0202: preprotein translocase subunit SecE [K03073]
- CDEE_0810: preprotein translocase subunit SecG [K03075]
- CDEE_0345: preprotein translocase subunit SecD [K03072]
- CDEE_0344: preprotein translocase subunit SecF [K03074]
- CDEE_0346: preprotein translocase subunit YajC [K03210]
- CDEE_0208: preprotein translocase subunit YidC [K03217]
- CDEE_0888: preprotein translocase subunit SecA [K03070; EC 7.4.2.8]
- CDEE_0070: preprotein translocase subunit SecB [K03071]
- CDEE_0301: signal recognition particle subunit SRP54 [K03106; EC 3.6.5.4]
- CDEE_0521: fused signal recognition particle receptor [K03110]
- CDEE_0750: signal peptidase I [K03100; EC 3.4.21.89]
- CDEE_0476: signal peptidase II [K03101; EC 3.4.23.36]
